One subsystem of EMBL GEMs Basilea psittacipulmonis DSM 24701, a genome-scale metabolic model of Basilea psittacipulmonis DSM 24701: 11 reactions and 1 gene.
The model file names no subsystems; reactions are grouped by the subsystem or pathway that their identifiers have in BiGG, VMH, KEGG or MetaCyc, so a group may be only a fragment of its pathway.

1. 2-oxobutanoate transport via diffusion (extracellular to periplasm)
   2-Oxobutanoate [extracellular space] <-> 2-Oxobutanoate [periplasm]
   Genes: WP_038500078.1

2. 3,4DHBZt2
   3,4-Dihydroxybenzoate [extracellular space] <-> 3,4-Dihydroxybenzoate [periplasm]

3. 3OXOADPt LPAREN ex RPAREN
   3-Oxoadipate [extracellular space] <-> 3-Oxoadipate [periplasm]

4. 4-Hydroxybenzoate transport (extracellular)
   4-Hydroxybenzoate [extracellular space] <-> 4-Hydroxybenzoate [periplasm]
   Genes: WP_038500078.1

5. Benzoate transport via diffusion (extracellular to periplasm)
   Benzoate [extracellular space] <-> Benzoate [periplasm]
   Genes: WP_038500078.1

6. Fe-enterobactin transport via ton system (extracellular)
   Fe-enterobactin [extracellular space] + H+ [periplasm] -> H+ [cytosol] + Fe-enterobactin [periplasm]

7. Guanine transport via diffusion (extracellular to periplasm)
   Guanine [extracellular space] <-> Guanine [periplasm]
   Genes: WP_038500078.1

8. KDO(2)-lipid IV A transport via vector (periplasm to extracellular)
   KDO(2)-lipid IV(A) [periplasm] -> KDO(2)-lipid IV(A) [extracellular space]

9. Oxalate:Formate antiporter (extracellular to periplasm)
   Oxalate [extracellular space] <-> Oxalate [periplasm]
   Genes: WP_038500078.1

10. Protoheme transport irreversible out via diffusion (periplasm to extracellular)
   Protoheme [periplasm] -> Protoheme [extracellular space]

11. Toluene  outer membrane porin transport
   Toluene [extracellular space] <-> Toluene [periplasm]
   Genes: WP_038500078.1

Subsystem: Transport, Outer Membrane